Pathway: Endocrine resistance - Ovis canadensis (bighorn sheep)
KEGG pathway ocan01522
Organism: Ovis canadensis (bighorn sheep) (Eukaryotes > Animals > Mammals > Artiodactyla)
Projected from a reference pathway through KEGG orthologs, so not all of it need apply to this organism.
Only part of this genome's gene assignments is listed here.
Class: Human Diseases > Drug resistance: antineoplastic

Interactions and regulation (reference wiring, genes placed by orthology)
Endoxifen inhibits ESR1.
Fulvestrant (JAN/USP/INN) inhibits ESR1.
Estradiol-17beta has lost its interaction with ESR1.
ESR1 binds NCOA3.
GNAS/138417600 [GNAS] activates SRC and ADCY1 group (ADCY1, ADCY2, ADCY3, ADCY4, ADCY5, ADCY6, ADCY7, ADCY8, ADCY9).
SRC activates MMP2.
ADCY1 group activates 3',5'-Cyclic AMP.
3',5'-Cyclic AMP activates PRKACA/PRKACB.
PRKACA/PRKACB inhibits ARAF/BRAF/RAF1 by phosphorylation.
PRKACA/PRKACB activates ESR1, NCOA3, FOS/JUN/SP1 and RPS6KB1/RPS6KB2 by phosphorylation.
NCOA3 binds FOS/JUN/SP1.
ARAF/BRAF/RAF1 activates MAP2K1/MAP2K2 by phosphorylation.
MAP2K1/MAP2K2 activates MAPK1/MAPK3 by phosphorylation.
MAPK1/MAPK3 activates JUN and FOS by phosphorylation.
RPS6KB1/RPS6KB2 activates NCOA3, ESR1 and FOS/JUN/SP1 by phosphorylation.
EGFR activates SHC1 group (SHC1, SHC2, SHC3, SHC4) and PIK3CD group (PIK3CD, PIK3CA, PIK3CB, PIK3R1, PIK3R2, PIK3R3).
SHC1 group activates GRB2.
GRB2 activates SOS1/SOS2.
SOS1/SOS2 activates KRAS/NRAS.
KRAS/NRAS activates ARAF/BRAF/RAF1.
PIK3CD group indirectly activates AKT3/AKT2/AKT1.
AKT3/AKT2/AKT1 indirectly activates MTOR.
MTOR activates RPS6KB1/RPS6KB2.
ESR1 binds NCOR1.
IGF1 activates IGF1R.
IGF1R activates SHC1 group and PIK3CD group.
ERBB2 activates SHC1 group and PIK3CD group.
PTK2 binds SRC.
PTK2 activates PIK3CD group.
NCOA3 binds SRC.
SRC activates ESR1, NCOA3 and FOS/JUN/SP1 by phosphorylation.
MAPK13/MAPK11/MAPK12 activates ESR1, NCOA3 and FOS/JUN/SP1 by phosphorylation.
JAG1 activates NOTCH1/NOTCH2/NOTCH4.
BCL2 inhibits BAX and BAD.
MAPK8/MAPK9/MAPK10 activates ESR1, NCOA3 and FOS/JUN/SP1 by phosphorylation.
MDM2 inhibits TP53.
TP53 activates CDKN1A and CDKN1B.
CDKN1A inhibits CDK4.
CDK4 inhibits RB1.
RB1 inhibits E2F1/E2F2.
CDKN1B inhibits CDK4.
DLL3/DLL4/DLL1 activates NOTCH1/NOTCH2/NOTCH4.

Genes
PIK3CD (138416502): phosphatidylinositol-4,5-bisphosphate 3-kinase catalytic subunit alpha/beta/delta [K00922; EC 2.7.1.153]
PIK3CA (138423491): phosphatidylinositol-4,5-bisphosphate 3-kinase catalytic subunit alpha/beta/delta [K00922; EC 2.7.1.153]
PIK3CB (138425832): phosphatidylinositol-4,5-bisphosphate 3-kinase catalytic subunit alpha/beta/delta [K00922; EC 2.7.1.153]
MMP2 (138419782): matrix metalloproteinase-2 (gelatinase A) [K01398; EC 3.4.24.24]
CDK4 (138437472): cyclin-dependent kinase 4 [K02089; EC 2.7.11.22]
BAD (138426998): Bcl-2-antagonist of cell death [K02158]
BAX (138419063): apoptosis regulator BAX [K02159]
BCL2 (138428422): apoptosis regulator Bcl-2 [K02161]
NOTCH1 (138435365): Notch 1 [K02599]
PIK3R1 (138421834): phosphoinositide-3-kinase regulatory subunit alpha/beta/delta [K02649]
PIK3R2 (138440105): phosphoinositide-3-kinase regulatory subunit alpha/beta/delta [K02649]
PIK3R3 (138440360): phosphoinositide-3-kinase regulatory subunit alpha/beta/delta [K02649]
SOS1 (138437019): son of sevenless [K03099]
SOS2 (138443553): son of sevenless [K03099]
PRKACA (138440826): protein kinase A [K04345; EC 2.7.11.11]
PRKACB (138443585): protein kinase A [K04345; EC 2.7.11.11]
EGFR (138424380): epidermal growth factor receptor [K04361; EC 2.7.10.1]
GRB2 (138414544): growth factor receptor-bound protein 2 [K04364]
BRAF (138439564): B-Raf proto-oncogene serine/threonine-protein kinase [K04365; EC 2.7.11.1]
RAF1 (138424298): RAF proto-oncogene serine/threonine-protein kinase [K04366; EC 2.7.11.1]
MAP2K1 (138444295): mitogen-activated protein kinase kinase 1 [K04368; EC 2.7.12.2]
MAP2K2 (138440265): mitogen-activated protein kinase kinase 2 [K04369; EC 2.7.12.2]
MAPK1 (138422868): mitogen-activated protein kinase 1/3 [K04371; EC 2.7.11.24]
MAPK3 (138428981): mitogen-activated protein kinase 1/3 [K04371; EC 2.7.11.24]
FOS (138443198): proto-oncogene protein c-fos [K04379]
MAPK8 (138430308): mitogen-activated protein kinase 8/9/10 (c-Jun N-terminal kinase) [K04440; EC 2.7.11.24]
MAPK9 (138440071): mitogen-activated protein kinase 8/9/10 (c-Jun N-terminal kinase) [K04440; EC 2.7.11.24]
MAPK10 (138442181): mitogen-activated protein kinase 8/9/10 (c-Jun N-terminal kinase) [K04440; EC 2.7.11.24]
MAPK13 (138425840): p38 MAP kinase [K04441; EC 2.7.11.24]
MAPK11 (138436199): p38 MAP kinase [K04441; EC 2.7.11.24]
MAPK12 (138436200): p38 MAP kinase [K04441; EC 2.7.11.24]
JUN (138441758): transcription factor AP-1 [K04448]
TP53 (138447469): tumor protein p53 [K04451]
AKT3 (138416431): RAC serine/threonine-protein kinase [K04456; EC 2.7.11.1]
AKT2 (138418135): RAC serine/threonine-protein kinase [K04456; EC 2.7.11.1]
AKT1 (138423522): RAC serine/threonine-protein kinase [K04456; EC 2.7.11.1]
GNAS (138417599): guanine nucleotide-binding protein G(s) subunit alpha [K04632]
138417600: guanine nucleotide-binding protein G(s) subunit alpha [K04632]
NCOR1 (138447476): nuclear receptor co-repressor 1 [K04650]
SP1 (138435734): transcription factor Sp1 [K04684]
RPS6KB1 (138414846): ribosomal protein S6 kinase beta [K04688; EC 2.7.11.1]
RPS6KB2 (138426509): ribosomal protein S6 kinase beta [K04688; EC 2.7.11.1]
ERBB2 (138415159): receptor tyrosine-protein kinase erbB-2 [K05083; EC 2.7.10.1]
IGF1R (138423343): insulin-like growth factor 1 receptor [K05087; EC 2.7.10.1]
IGF1 (138437601): insulin-like growth factor 1 [K05459]
SRC (138417162): tyrosine-protein kinase Src [K05704; EC 2.7.10.2]
PTK2 (138446144): focal adhesion kinase 1 [K05725; EC 2.7.10.2]
DLL3 (138418130): delta [K06051]
DLL4 (138444382): delta [K06051]
DLL1 (138445420): delta [K06051]
JAG1 (138417281): jagged-1 [K06052]
SHC1 (138433234): SHC-transforming protein 1 [K06279]
RB1 (138446487): retinoblastoma-associated protein [K06618]
CDKN1B (138435961): cyclin-dependent kinase inhibitor 1B [K06624]
CDKN1A (138425505): cyclin-dependent kinase inhibitor 1A [K06625]
MDM2 (138437407): E3 ubiquitin-protein ligase Mdm2 [K06643; EC 2.3.2.27]
MTOR (138416056): serine/threonine-protein kinase mTOR [K07203; EC 2.7.11.1]
KRAS (138437725): GTPase KRas [K07827]
NRAS (138446533): GTPase NRas [K07828]
ADCY1 (138438866): adenylate cyclase 1 [K08041; EC 4.6.1.1]
ADCY2 (138421786): adenylate cyclase 2 [K08042; EC 4.6.1.1]
ADCY3 (138436714): adenylate cyclase 3 [K08043; EC 4.6.1.1]
ADCY4 (138443374): adenylate cyclase 4 [K08044; EC 4.6.1.1]
ADCY5 (138421320): adenylate cyclase 5 [K08045; EC 4.6.1.1]
ADCY6 (138435803): adenylate cyclase 6 [K08046; EC 4.6.1.1]
ADCY7 (138418442): adenylate cyclase 7 [K08047; EC 4.6.1.1]
ADCY8 (138446174): adenylate cyclase 8 [K08048; EC 4.6.1.1]
ADCY9 (138429305): adenylate cyclase 9 [K08049; EC 4.6.1.1]
ESR1 (138445001): estrogen receptor alpha [K08550]
ARAF (138931044): A-Raf proto-oncogene serine/threonine-protein kinase [K08845; EC 2.7.11.1]
E2F2 (138434399): transcription factor E2F2 [K09389]
NCOA3 (138417790): nuclear receptor coactivator 3 [K11256; EC 2.3.1.48]
SHC2 (138440337): SHC-transforming protein 2 [K17447]
SHC3 (138433278): SHC-transforming protein 3 [K17448]
SHC4 (138443713): SHC-transforming protein 4 [K17449]
E2F1 (138417659): transcription factor E2F1 [K17454]
NOTCH2 (138446925): Notch 2 [K20994]
NOTCH4 (138425244): Notch 4 [K20996]
